One subsystem of 2609963.3 (emmamglass/ProbioticsAndWomensHealth), a genome-scale metabolic model of Haemophilus seminalis: 7 reactions and 11 genes.
The model file names no subsystems; reactions are grouped by the subsystem or pathway that their identifiers have in BiGG, VMH, KEGG or MetaCyc, so a group may be only a fragment of its pathway.
Gene identifiers with a prefix, such as tna:CTN_1147, appear to be sequence matches in KEGG and can belong to other species.

reaction | equation | compartment | EC | gene rule | PMID
Acylphosphatase | Acetylphosphate + H2O → Phosphate + Acetate + H+ | cytosol | 3.6.1.7 | tna:CTN_1147 | -
Glyoxalase Ii | (R)-S-Lactoylglutathione + H2O ⇌ GSH + D-Lactate + H+ | cytosol | 3.1.2.6 | hhz:NCTC10839_01666 or sht:KO02_11535 or msq:BKP64_05115 or hiq:CGSHiGG_02040 | -
(R)-S-Lactoylglutathione methylglyoxal-lyase (isomerizing) | (R)-S-Lactoylglutathione ⇌ 2-Oxopropanal + GSH | cytosol | 4.4.1.5 | hia:H733_0219 | -
Malate Dehydrogenase (Oxaloacetate Decarboxylating) (Nadp+) | NADP + L-Malate ⇌ NADPH + CO2 + Pyruvate | cytosol | 1.1.1.40 | hhz:NCTC10839_01688 | -
Pyruvate Formate Lyase | Pyruvate + CoA ⇌ Acetyl-CoA + Formate | cytosol | 2.3.1.54 | bhud:A6A11_07110 or hay:C3V42_01945 | -
NTP:pyruvate O2-phosphotransferase | NTP + Pyruvate ⇌ NDP + Phosphoenolpyruvate + H+ | cytosol | 2.7.1.40 | hhz:NCTC10839_01282 | -
Phosphoenolpyruvate Carboxylase | H2O + CO2 + Phosphoenolpyruvate ⇌ Phosphate + Oxaloacetate + H+ | cytosol | 4.1.1.31 | hay:C3V42_08385 | -

Subsystem: Pyruvate metabolism